Citrate cycle (TCA cycle) - Dipodomys merriami (Merriam's kangaroo rat)
KEGG pathway dmer00020
Organism: Dipodomys merriami (Merriam's kangaroo rat) (Eukaryotes > Animals > Mammals > Rodents)
Derived from the reference map by orthology, which does not show that the pathway is active here.
Only part of this genome's gene assignments is listed here.
Class: Metabolism > Carbohydrate metabolism

Citrate cycle (TCA cycle, Krebs cycle) (module M00009, complete in this genome)
1. Acetyl-CoA + Oxaloacetate <=> Citrate. Citrate + CoA <=> Acetyl-CoA + H2O + Oxaloacetate (R00351, EC 2.3.3.1). Catalysed by citrate synthase: Cs (138841998).
2. Citrate <=> Isocitrate. Citrate <=> cis-Aconitate + H2O (R01325, EC 4.2.1.3). Catalysed by aconitate hydratase: Aco2 (138811795), Aco1 (138817804). Then: Isocitrate <=> cis-Aconitate + H2O (R01900, EC 4.2.1.3). Catalysed by aconitate hydratase: Aco2, Aco1. Alternatively: Citrate <=> Isocitrate (R01324, EC 4.2.1.3). Catalysed by aconitate hydratase: Aco2, Aco1.
3. Isocitrate => 2-Oxoglutarate. Isocitrate + NADP+ <=> Oxalosuccinate + NADPH + H+ (R01899, EC 1.1.1.42). Catalysed by isocitrate dehydrogenase: Idh1 (138824541), Idh2 (138842090). Then: Oxalosuccinate <=> 2-Oxoglutarate + CO2 (R00268, EC 1.1.1.42). Catalysed by isocitrate dehydrogenase: Idh1, Idh2. Alternatively: Isocitrate + NADP+ <=> 2-Oxoglutarate + CO2 + NADPH + H+ (R00267, EC 1.1.1.42). Catalysed by isocitrate dehydrogenase: Idh1, Idh2. Alternatively: Isocitrate + NAD+ <=> 2-Oxoglutarate + CO2 + NADH + H+ (R00709, EC 1.1.1.41). Catalysed by isocitrate dehydrogenase (NAD+): Idh3b (138816811), 138833759, Idh3g (138839983), Idh3a (138841868).
4. 2-Oxoglutarate + Enzyme N6-(lipoyl)lysine => [Dihydrolipoyllysine-residue succinyltransferase] S-succinyldihydrolipoyllysine. 2-Oxoglutarate + Thiamin diphosphate <=> 3-Carboxy-1-hydroxypropyl-ThPP + CO2 (R00621, EC 1.2.4.2). Catalysed by 2-oxoglutarate dehydrogenase E1 component: Ogdh (138822044), Ogdhl (138826010). Then: 3-Carboxy-1-hydroxypropyl-ThPP + Enzyme N6-(lipoyl)lysine <=> [Dihydrolipoyllysine-residue succinyltransferase] S-succinyldihydrolipoyllysine + Thiamin diphosphate (R03316, EC 1.2.4.2). Catalysed by 2-oxoglutarate dehydrogenase E1 component: Ogdh, Ogdhl. Alternatively: 2-Oxoglutarate + Enzyme N6-(lipoyl)lysine <=> [Dihydrolipoyllysine-residue succinyltransferase] S-succinyldihydrolipoyllysine + CO2 (R01700, EC 1.2.4.2). Catalysed by 2-oxoglutarate dehydrogenase E1 component: Ogdh, Ogdhl.
5. [Dihydrolipoyllysine-residue succinyltransferase] S-succinyldihydrolipoyllysine <=> Succinyl-CoA + Enzyme N6-(dihydrolipoyl)lysine. Succinyl-CoA + Enzyme N6-(dihydrolipoyl)lysine <=> CoA + [Dihydrolipoyllysine-residue succinyltransferase] S-succinyldihydrolipoyllysine (R02570, EC 2.3.1.61). Catalysed by 2-oxoglutarate dehydrogenase E2 component (dihydrolipoamide succinyltransferase): Dlst (138832262).
6. Enzyme N6-(dihydrolipoyl)lysine <=> Enzyme N6-(lipoyl)lysine. Enzyme N6-(dihydrolipoyl)lysine + NAD+ <=> Enzyme N6-(lipoyl)lysine + NADH + H+ (R07618, EC 1.8.1.4). Catalysed by dihydrolipoyl dehydrogenase: Dld (138809563).
7. Succinyl-CoA <=> Succinate. GTP + Succinate + CoA <=> GDP + Orthophosphate + Succinyl-CoA (R00432, EC 6.2.1.4). Catalysed by succinyl-CoA synthetase alpha subunit: Suclg1 (138804685); succinyl-CoA synthetase beta subunit: Sucla2 (138814208), Suclg2 (138824738). Alternatively: ITP + Succinate + CoA <=> IDP + Orthophosphate + Succinyl-CoA (R00727, EC 6.2.1.4). Catalysed by succinyl-CoA synthetase alpha subunit: Suclg1; succinyl-CoA synthetase beta subunit: Sucla2, Suclg2.
8. Succinate <=> Fumarate. Quinone + Succinate <=> Hydroquinone + Fumarate (R02164, EC 1.3.5.1). Catalysed by succinate dehydrogenase (ubiquinone) flavoprotein subunit: Sdha (138841443); succinate dehydrogenase (ubiquinone) iron-sulfur subunit: Sdhb (138838390); succinate dehydrogenase (ubiquinone) cytochrome b560 subunit: Sdhc (138812206); succinate dehydrogenase (ubiquinone) membrane anchor subunit: Sdhd (138838936).
9. Fumarate <=> (S)-Malate. (S)-Malate <=> Fumarate + H2O (R01082, EC 4.2.1.2). Catalysed by fumarate hydratase, class II: Fh (138835749).
10. (S)-Malate <=> Oxaloacetate. (S)-Malate + NAD+ <=> Oxaloacetate + NADH + H+ (R00342, EC 1.1.1.37). Catalysed by malate dehydrogenase: Mdh2 (138834869).

Pyruvate oxidation, pyruvate => acetyl-CoA (module M00307, complete in this genome)
1. Pyruvate + Thiamin diphosphate => 2-(alpha-Hydroxyethyl)thiamine diphosphate. Pyruvate + Thiamin diphosphate <=> 2-(alpha-Hydroxyethyl)thiamine diphosphate + CO2 (R00014, EC 1.2.4.1). Catalysed by pyruvate dehydrogenase E1 component subunit alpha: Pdha2 (138826780), Pdha1 (138840451); pyruvate dehydrogenase E1 component subunit beta: Pdhb (138824705).
2. 2-(alpha-Hydroxyethyl)thiamine diphosphate + Enzyme N6-(lipoyl)lysine <=> [Dihydrolipoyllysine-residue acetyltransferase] S-acetyldihydrolipoyllysine + Thiamin diphosphate (R03270, EC 1.2.4.1). Catalysed by pyruvate dehydrogenase E1 component subunit alpha: Pdha2, Pdha1; pyruvate dehydrogenase E1 component subunit beta: Pdhb.
3. [Dihydrolipoyllysine-residue acetyltransferase] S-acetyldihydrolipoyllysine <=> Acetyl-CoA + Enzyme N6-(dihydrolipoyl)lysine. Acetyl-CoA + Enzyme N6-(dihydrolipoyl)lysine <=> CoA + [Dihydrolipoyllysine-residue acetyltransferase] S-acetyldihydrolipoyllysine (R02569, EC 2.3.1.12). Catalysed by pyruvate dehydrogenase E2 component (dihydrolipoyllysine-residue acetyltransferase): Dlat (138838932).
* Alternative to steps 1-3: Pyruvate => Acetyl-CoA. Pyruvate + CoA + NAD+ <=> Acetyl-CoA + CO2 + NADH + H+ (R00209, EC 1.2.1.104). Catalysed by pyruvate dehydrogenase E1 component subunit alpha: Pdha2, Pdha1; pyruvate dehydrogenase E1 component subunit beta: Pdhb; dihydrolipoyl dehydrogenase: Dld; pyruvate dehydrogenase E2 component (dihydrolipoyllysine-residue acetyltransferase): Dlat.
4. Enzyme N6-(dihydrolipoyl)lysine <=> Enzyme N6-(lipoyl)lysine. Reaction R07618 (Dld), as in step 6 of module M00009.

Further reactions
* Acetyl-CoA + Oxaloacetate <=> Citrate. ATP + Citrate + CoA <=> ADP + Orthophosphate + Acetyl-CoA + Oxaloacetate (R00352, EC 2.3.3.8). Catalysed by ATP citrate (pro-S)-lyase: Acly (138831006).
* Oxaloacetate => Phosphoenolpyruvate. GTP + Oxaloacetate <=> GDP + Phosphoenolpyruvate + CO2 (R00431, EC 4.1.1.32). Catalysed by phosphoenolpyruvate carboxykinase (GTP): Pck1 (138805298), Pck2 (138829291).
* Oxaloacetate => Phosphoenolpyruvate. ITP + Oxaloacetate <=> IDP + Phosphoenolpyruvate + CO2 (R00726, EC 4.1.1.32). Catalysed by phosphoenolpyruvate carboxykinase (GTP): Pck1, Pck2.

Modules complete in this genome
* Citrate cycle, first carbon oxidation, oxaloacetate => 2-oxoglutarate (M00010)
* Citrate cycle, second carbon oxidation, 2-oxoglutarate => oxaloacetate (M00011)
* Gluconeogenesis, oxaloacetate => fructose-6P (M00003)
* Citrate cycle (TCA cycle, Krebs cycle) (M00009)
* Pyruvate oxidation, pyruvate => acetyl-CoA (M00307)
